# LOC107769826 targets

Organism: Nicotiana tabacum
Source: PlantRegMap

Genes with the motif in their promoter (1506):
atpH LOC107758905 LOC107759074 LOC107759127 LOC107759307 LOC107759328 LOC107759334 LOC107759345 LOC107759348 LOC107759384 LOC107759402 LOC107759427 LOC107759435 LOC107759605 LOC107759672 LOC107759677 LOC107759706 LOC107759711 LOC107759774 LOC107759836 LOC107759847 LOC107759923 LOC107759934 LOC107759999 LOC107760130
LOC107760179 LOC107760191 LOC107760263 LOC107760303 LOC107760345 LOC107760351 LOC107760521 LOC107760553 LOC107760602 LOC107760667 LOC107760829 LOC107760884 LOC107760981 LOC107760994 LOC107761013 LOC107761028 LOC107761057 LOC107761059 LOC107761234 LOC107761308 LOC107761391 LOC107761443 LOC107761473 LOC107761477 LOC107761483
LOC107761500 LOC107761505 LOC107761578 LOC107761625 LOC107761634 LOC107761667 LOC107761684 LOC107761740 LOC107761800 LOC107761822 LOC107761866 LOC107761944 LOC107762023 LOC107762094 LOC107762129 LOC107762225 LOC107762252 LOC107762296 LOC107762333 LOC107762396 LOC107762521 LOC107762554 LOC107762568 LOC107762569 LOC107762585
LOC107762634 LOC107762651 LOC107762653 LOC107762686 LOC107762794 LOC107762900 LOC107762919 LOC107763063 LOC107763164 LOC107763215 LOC107763232 LOC107763420 LOC107763426 LOC107763547 LOC107763625 LOC107763677 LOC107763704 LOC107763743 LOC107763790 LOC107763806 LOC107763815 LOC107763822 LOC107763898 LOC107763945 LOC107763991
LOC107764008 LOC107764062 LOC107764083 LOC107764094 LOC107764326 LOC107764363 LOC107764365 LOC107764378 LOC107764446 LOC107764526 LOC107764607 LOC107764642 LOC107764669 LOC107764704 LOC107764856 LOC107764928 LOC107764955 LOC107765030 LOC107765167 LOC107765189 LOC107765261 LOC107765263 LOC107765289 LOC107765348 LOC107765351
LOC107765407 LOC107765625 LOC107765631 LOC107765645 LOC107765660 LOC107765686 LOC107765947 LOC107765976 LOC107766071 LOC107766088 LOC107766102 LOC107766128 LOC107766231 LOC107766295 LOC107766335 LOC107766366 LOC107766372 LOC107766466 LOC107766471 LOC107766478 LOC107766483 LOC107766519 LOC107766529 LOC107766620 LOC107766664
LOC107766700 LOC107766703 LOC107766761 LOC107766811 LOC107766891 LOC107766918 LOC107766940 LOC107767168 LOC107767238 LOC107767378 LOC107767387 LOC107767388 LOC107767427 LOC107767457 LOC107767545 LOC107767567 LOC107767595 LOC107767675 LOC107767746 LOC107767758 LOC107767786 LOC107767865 LOC107767885 LOC107767909 LOC107767925
LOC107767928 LOC107767930 LOC107767940 LOC107767974 LOC107768000 LOC107768002 LOC107768146 LOC107768227 LOC107768397 LOC107768424 LOC107768449 LOC107768506 LOC107768517 LOC107768523 LOC107768524 LOC107768531 LOC107768615 LOC107768662 LOC107768666 LOC107768795 LOC107768797 LOC107768800 LOC107768809 LOC107768811 LOC107768841
LOC107769016 LOC107769068 LOC107769079 LOC107769142 LOC107769198 LOC107769300 LOC107769304 LOC107769364 LOC107769371 LOC107769382 LOC107769427 LOC107769439 LOC107769546 LOC107769551 LOC107769627 LOC107769653 LOC107769670 LOC107769733 LOC107769757 LOC107769771 LOC107769780 LOC107769795 LOC107769814 LOC107769831 LOC107769871
LOC107769896 LOC107769913 LOC107770024 LOC107770051 LOC107770077 LOC107770103 LOC107770118 LOC107770163 LOC107770191 LOC107770218 LOC107770249 LOC107770253 LOC107770338 LOC107770394 LOC107770429 LOC107770438 LOC107770458 LOC107770477 LOC107770510 LOC107770605 LOC107770629 LOC107770630 LOC107770640 LOC107770653 LOC107770659
LOC107770669 LOC107770685 LOC107770789 LOC107770846 LOC107771011 LOC107771027 LOC107771030 LOC107771034 LOC107771108 LOC107771152 LOC107771168 LOC107771174 LOC107771191 LOC107771197 LOC107771262 LOC107771291 LOC107771356 LOC107771359 LOC107771387 LOC107771445 LOC107771446 LOC107771573 LOC107771617 LOC107771668 LOC107771817
LOC107771820 LOC107771866 LOC107771880 LOC107771902 LOC107772030 LOC107772052 LOC107772060 LOC107772170 LOC107772193 LOC107772194 LOC107772235 LOC107772248 LOC107772355 LOC107772372 LOC107772447 LOC107772471 LOC107772480 LOC107772485 LOC107772502 LOC107772506 LOC107772633 LOC107772732 LOC107772987 LOC107773026 LOC107773091
LOC107773315 LOC107773451 LOC107773484 LOC107773507 LOC107773609 LOC107773614 LOC107773621 LOC107773670 LOC107773690 LOC107773735 LOC107773782 LOC107773790 LOC107773910 LOC107773915 LOC107774035 LOC107774213 LOC107774253 LOC107774264 LOC107774317 LOC107774339 LOC107774392 LOC107774493 LOC107774531 LOC107774539 LOC107774560
LOC107774596 LOC107774601 LOC107774610 LOC107774625 LOC107774777 LOC107774811 LOC107774965 LOC107775089 LOC107775093 LOC107775159 LOC107775293 LOC107775364 LOC107775443 LOC107775459 LOC107775581 LOC107775642 LOC107775646 LOC107775705 LOC107775724 LOC107775883 LOC107775917 LOC107775921 LOC107776011 LOC107776029 LOC107776086
LOC107776091 LOC107776094 LOC107776104 LOC107776227 LOC107776268 LOC107776316 LOC107776388 LOC107776425 LOC107776473 LOC107776549 LOC107776653 LOC107776698 LOC107776841 LOC107776883 LOC107776919 LOC107776929 LOC107777013 LOC107777036 LOC107777078 LOC107777158 LOC107777159 LOC107777222 LOC107777303 LOC107777384 LOC107777395
LOC107777424 LOC107777522 LOC107777591 LOC107777601 LOC107777622 LOC107777660 LOC107777809 LOC107777866 LOC107777900 LOC107777972 LOC107777991 LOC107777994 LOC107777997 LOC107778057 LOC107778275 LOC107778456 LOC107778501 LOC107778508 LOC107778556 LOC107778568 LOC107778684 LOC107778750 LOC107778769 LOC107778796 LOC107778810
LOC107778848 LOC107779022 LOC107779061 LOC107779065 LOC107779169 LOC107779184 LOC107779402 LOC107779413 LOC107779439 LOC107779450 LOC107779470 LOC107779484 LOC107779558 LOC107779564 LOC107779580 LOC107779600 LOC107779619 LOC107779729 LOC107779737 LOC107779753 LOC107779814 LOC107779834 LOC107779850 LOC107779856 LOC107779888
LOC107779897 LOC107779965 LOC107779977 LOC107779980 LOC107779995 LOC107780076 LOC107780113 LOC107780180 LOC107780190 LOC107780227 LOC107780255 LOC107780388 LOC107780390 LOC107780509 LOC107780512 LOC107780557 LOC107780558 LOC107780579 LOC107780622 LOC107780651 LOC107780653 LOC107780764 LOC107780784 LOC107780786 LOC107780789
LOC107780863 LOC107780907 LOC107780999 LOC107781080 LOC107781113 LOC107781127 LOC107781153 LOC107781156 LOC107781180 LOC107781184 LOC107781399 LOC107781412 LOC107781434 LOC107781486 LOC107781573 LOC107781584 LOC107781609 LOC107781687 LOC107781710 LOC107781791 LOC107781813 LOC107781985 LOC107782023 LOC107782028 LOC107782071
LOC107782110 LOC107782121 LOC107782168 LOC107782222 LOC107782256 LOC107782280 LOC107782281 LOC107782302 LOC107782600 LOC107782630 LOC107782728 LOC107782773 LOC107782778 LOC107782797 LOC107783030 LOC107783032 LOC107783070 LOC107783224 LOC107783225 LOC107783248 LOC107783262 LOC107783280 LOC107783348 LOC107783350 LOC107783366
LOC107783407 LOC107783535 LOC107783545 LOC107783676 LOC107783696 LOC107783710 LOC107783772 LOC107783815 LOC107783865 LOC107783869 LOC107783943 LOC107784191 LOC107784193 LOC107784236 LOC107784379 LOC107784395 LOC107784500 LOC107784584 LOC107784611 LOC107784719 LOC107784775 LOC107784815 LOC107784865 LOC107784898 LOC107784939
LOC107785010 LOC107785019 LOC107785089 LOC107785200 LOC107785231 LOC107785251 LOC107785333 LOC107785390 LOC107785428 LOC107785470 LOC107785573 LOC107785575 LOC107785602 LOC107785802 LOC107785965 LOC107786122 LOC107786158 LOC107786218 LOC107786233 LOC107786237 LOC107786278 LOC107786284 LOC107786450 LOC107786552 LOC107786585
LOC107786620 LOC107786635 LOC107786739 LOC107786792 LOC107786807 LOC107786898 LOC107786963 LOC107787006 LOC107787023 LOC107787085 LOC107787092 LOC107787168 LOC107787334 LOC107787351 LOC107787357 LOC107787369 LOC107787370 LOC107787459 LOC107787482 LOC107787497 LOC107787505 LOC107787516 LOC107787538 LOC107787548 LOC107787604
LOC107787693 LOC107787935 LOC107787946 LOC107787997 LOC107788056 LOC107788200 LOC107788295 LOC107788345 LOC107788349 LOC107788351 LOC107788498 LOC107788531 LOC107788554 LOC107788653 LOC107788779 LOC107788839 LOC107788842 LOC107788853 LOC107788876 LOC107788912 LOC107788944 LOC107788952 LOC107788984 LOC107789036 LOC107789049
LOC107789074 LOC107789093 LOC107789135 LOC107789153 LOC107789173 LOC107789344 LOC107789360 LOC107789544 LOC107789610 LOC107789656 LOC107789670 LOC107789819 LOC107789875 LOC107789888 LOC107789911 LOC107790051 LOC107790110 LOC107790114 LOC107790250 LOC107790358 LOC107790398 LOC107790427 LOC107790450 LOC107790479 LOC107790511
LOC107790562 LOC107790616 LOC107790625 LOC107790709 LOC107790714 LOC107790753 LOC107790773 LOC107790782 LOC107790799 LOC107791162 LOC107791260 LOC107791273 LOC107791281 LOC107791296 LOC107791418 LOC107791508 LOC107791691 LOC107791723 LOC107791725 LOC107791740 LOC107791889 LOC107791912 LOC107792072 LOC107792079 LOC107792107
LOC107792147 LOC107792148 LOC107792149 LOC107792260 LOC107792286 LOC107792293 LOC107792314 LOC107792351 LOC107792357 LOC107792398 LOC107792479 LOC107792528 LOC107792599 LOC107792728 LOC107792768 LOC107792808 LOC107792841 LOC107792857 LOC107793008 LOC107793021 LOC107793034 LOC107793038 LOC107793072 LOC107793171 LOC107793192
LOC107793243 LOC107793288 LOC107793341 LOC107793424 LOC107793503 LOC107793512 LOC107793544 LOC107793548 LOC107793601 LOC107793611 LOC107793659 LOC107793663 LOC107793671 LOC107793674 LOC107793687 LOC107793705 LOC107793779 LOC107793857 LOC107793886 LOC107793959 LOC107793982 LOC107793989 LOC107794006 LOC107794058 LOC107794082
LOC107794131 LOC107794241 LOC107794242 LOC107794379 LOC107794499 LOC107794512 LOC107794525 LOC107794723 LOC107794731 LOC107794785 LOC107794837 LOC107794856 LOC107794867 LOC107794868 LOC107794926 LOC107794940 LOC107794955 LOC107795021 LOC107795030 LOC107795135 LOC107795226 LOC107795268 LOC107795375 LOC107795457 LOC107795480
LOC107795481 LOC107795567 LOC107795603 LOC107795639 LOC107795647 LOC107795681 LOC107795690 LOC107795750 LOC107795808 LOC107795826 LOC107795868 LOC107795870 LOC107795927 LOC107795979 LOC107796225 LOC107796263 LOC107796291 LOC107796292 LOC107796327 LOC107796385 LOC107796395 LOC107796433 LOC107796459 LOC107796465 LOC107796477
LOC107796562 LOC107796564 LOC107796600 LOC107796657 LOC107796671 LOC107796707 LOC107796743 LOC107796745 LOC107796760 LOC107796779 LOC107796793 LOC107796801 LOC107796817 LOC107796858 LOC107796874 LOC107796920 LOC107796937 LOC107797010 LOC107797058 LOC107797108 LOC107797256 LOC107797259 LOC107797281 LOC107797421 LOC107797466
LOC107797537 LOC107797562 LOC107797578 LOC107797636 LOC107797646 LOC107797652 LOC107797665 LOC107797687 LOC107797780 LOC107797782 LOC107797897 LOC107797969 LOC107798056 LOC107798145 LOC107798160 LOC107798204 LOC107798291 LOC107798392 LOC107798412 LOC107798526 LOC107798607 LOC107798647 LOC107798718 LOC107798746 LOC107798760
LOC107798783 LOC107798789 LOC107798945 LOC107798957 LOC107799023 LOC107799248 LOC107799270 LOC107799354 LOC107799408 LOC107799492 LOC107799499 LOC107799513 LOC107799530 LOC107799546 LOC107799577 LOC107799582 LOC107799599 LOC107799687 LOC107799730 LOC107799775 LOC107799825 LOC107799868 LOC107799902 LOC107799932 LOC107799939
LOC107799998 LOC107800083 LOC107800162 LOC107800333 LOC107800366 LOC107800377 LOC107800434 LOC107800478 LOC107800496 LOC107800523 LOC107800528 LOC107800660 LOC107800744 LOC107800759 LOC107800789 LOC107800834 LOC107801000 LOC107801051 LOC107801057 LOC107801083 LOC107801084 LOC107801118 LOC107801163 LOC107801179 LOC107801196
LOC107801291 LOC107801348 LOC107801372 LOC107801451 LOC107801464 LOC107801663 LOC107801727 LOC107801731 LOC107801806 LOC107801809 LOC107801883 LOC107801949 LOC107801987 LOC107801992 LOC107802029 LOC107802044 LOC107802132 LOC107802182 LOC107802201 LOC107802272 LOC107802280 LOC107802314 LOC107802455 LOC107802469 LOC107802502
LOC107802503 LOC107802520 LOC107802637 LOC107802679 LOC107802727 LOC107802766 LOC107802777 LOC107802793 LOC107802799 LOC107802819 LOC107802870 LOC107802907 LOC107802975 LOC107803041 LOC107803080 LOC107803124 LOC107803414 LOC107803483 LOC107803532 LOC107803645 LOC107803702 LOC107803713 LOC107803780 LOC107803786 LOC107803795
LOC107803862 LOC107803884 LOC107803885 LOC107803987 LOC107804015 LOC107804118 LOC107804155 LOC107804173 LOC107804208 LOC107804268 LOC107804295 LOC107804308 LOC107804342 LOC107804379 LOC107804434 LOC107804454 LOC107804465 LOC107804466 LOC107804506 LOC107804556 LOC107804585 LOC107804733 LOC107804758 LOC107804800 LOC107804913
LOC107805015 LOC107805058 LOC107805135 LOC107805141 LOC107805207 LOC107805231 LOC107805268 LOC107805297 LOC107805368 LOC107805388 LOC107805428 LOC107805438 LOC107805488 LOC107805516 LOC107805665 LOC107805863 LOC107805903 LOC107806038 LOC107806060 LOC107806180 LOC107806191 LOC107806238 LOC107806240 LOC107806331 LOC107806338
LOC107806370 LOC107806434 LOC107806450 LOC107806483 LOC107806535 LOC107806634 LOC107806679 LOC107806748 LOC107806768 LOC107806778 LOC107806813 LOC107806839 LOC107806858 LOC107806955 LOC107806962 LOC107806986 LOC107807029 LOC107807204 LOC107807236 LOC107807301 LOC107807336 LOC107807344 LOC107807446 LOC107807508 LOC107807586
LOC107807587 LOC107807592 LOC107807599 LOC107807631 LOC107807735 LOC107807793 LOC107807848 LOC107807920 LOC107807991 LOC107808000 LOC107808088 LOC107808095 LOC107808139 LOC107808171 LOC107808197 LOC107808274 LOC107808455 LOC107808505 LOC107808600 LOC107808677 LOC107808735 LOC107808748 LOC107808761 LOC107808853 LOC107808863
LOC107808907 LOC107808917 LOC107808929 LOC107809009 LOC107809051 LOC107809087 LOC107809119 LOC107809120 LOC107809124 LOC107809346 LOC107809354 LOC107809445 LOC107809507 LOC107809538 LOC107809571 LOC107809587 LOC107809633 LOC107809662 LOC107809708 LOC107809711 LOC107809725 LOC107809751 LOC107809785 LOC107809889 LOC107809892
LOC107809893 LOC107809981 LOC107810026 LOC107810075 LOC107810143 LOC107810219 LOC107810321 LOC107810420 LOC107810517 LOC107810533 LOC107810534 LOC107810604 LOC107810775 LOC107810783 LOC107810989 LOC107810992 LOC107810997 LOC107811005 LOC107811083 LOC107811103 LOC107811161 LOC107811195 LOC107811469 LOC107811506 LOC107811549
LOC107811575 LOC107811579 LOC107811641 LOC107811642 LOC107811721 LOC107811812 LOC107811846 LOC107811847 LOC107811850 LOC107811853 LOC107811868 LOC107811924 LOC107811945 LOC107811970 LOC107812013 LOC107812058 LOC107812124 LOC107812139 LOC107812206 LOC107812255 LOC107812289 LOC107812301 LOC107812303 LOC107812420 LOC107812481
LOC107812668 LOC107812770 LOC107812784 LOC107812893 LOC107812917 LOC107813022 LOC107813047 LOC107813118 LOC107813168 LOC107813196 LOC107813244 LOC107813312 LOC107813349 LOC107813499 LOC107813513 LOC107813581 LOC107813596 LOC107813675 LOC107813694 LOC107813750 LOC107813782 LOC107813873 LOC107813894 LOC107813925 LOC107814062
LOC107814078 LOC107814079 LOC107814159 LOC107814328 LOC107814418 LOC107814426 LOC107814512 LOC107814607 LOC107814625 LOC107814629 LOC107814667 LOC107814685 LOC107814690 LOC107814701 LOC107814725 LOC107814768 LOC107814773 LOC107814792 LOC107814802 LOC107814847 LOC107814923 LOC107814964 LOC107814965 LOC107814988 LOC107814993
LOC107815037 LOC107815080 LOC107815202 LOC107815240 LOC107815282 LOC107815351 LOC107815423 LOC107815563 LOC107815628 LOC107815714 LOC107815734 LOC107815933 LOC107815940 LOC107816090 LOC107816149 LOC107816264 LOC107816294 LOC107816296 LOC107816346 LOC107816348 LOC107816364 LOC107816371 LOC107816374 LOC107816439 LOC107816445
LOC107816499 LOC107816548 LOC107816559 LOC107816641 LOC107816670 LOC107816676 LOC107816773 LOC107816820 LOC107816851 LOC107816888 LOC107816907 LOC107816941 LOC107816958 LOC107816962 LOC107816963 LOC107816992 LOC107816993 LOC107817011 LOC107817060 LOC107817066 LOC107817075 LOC107817083 LOC107817104 LOC107817188 LOC107817208
LOC107817265 LOC107817324 LOC107817347 LOC107817349 LOC107817356 LOC107817407 LOC107817489 LOC107817536 LOC107817597 LOC107817641 LOC107817673 LOC107817728 LOC107817766 LOC107817783 LOC107817807 LOC107818010 LOC107818039 LOC107818069 LOC107818109 LOC107818121 LOC107818295 LOC107818301 LOC107818325 LOC107818394 LOC107818419
LOC107818460 LOC107818461 LOC107818556 LOC107818560 LOC107818768 LOC107818833 LOC107818894 LOC107818941 LOC107818950 LOC107818954 LOC107819024 LOC107819157 LOC107819244 LOC107819292 LOC107819379 LOC107819389 LOC107819393 LOC107819410 LOC107819416 LOC107819435 LOC107819437 LOC107819685 LOC107819695 LOC107819713 LOC107819823
LOC107819831 LOC107819932 LOC107820000 LOC107820007 LOC107820016 LOC107820025 LOC107820060 LOC107820089 LOC107820096 LOC107820117 LOC107820119 LOC107820215 LOC107820276 LOC107820580 LOC107820765 LOC107820830 LOC107820857 LOC107821015 LOC107821024 LOC107821055 LOC107821083 LOC107821087 LOC107821091 LOC107821111 LOC107821133
LOC107821140 LOC107821188 LOC107821214 LOC107821229 LOC107821258 LOC107821307 LOC107821337 LOC107821342 LOC107821380 LOC107821420 LOC107821482 LOC107821485 LOC107821521 LOC107821604 LOC107821658 LOC107821737 LOC107821880 LOC107821935 LOC107821953 LOC107821956 LOC107821964 LOC107821971 LOC107822006 LOC107822016 LOC107822036
LOC107822072 LOC107822109 LOC107822111 LOC107822117 LOC107822293 LOC107822325 LOC107822328 LOC107822350 LOC107822538 LOC107822542 LOC107822559 LOC107822565 LOC107822569 LOC107822597 LOC107822658 LOC107822697 LOC107822716 LOC107822809 LOC107822854 LOC107822867 LOC107822958 LOC107823044 LOC107823108 LOC107823116 LOC107823176
LOC107823244 LOC107823251 LOC107823269 LOC107823302 LOC107823453 LOC107823465 LOC107823541 LOC107823553 LOC107823560 LOC107823572 LOC107823792 LOC107823880 LOC107823961 LOC107823996 LOC107823999 LOC107824029 LOC107824069 LOC107824095 LOC107824228 LOC107824317 LOC107824332 LOC107824344 LOC107824354 LOC107824549 LOC107824591
LOC107824674 LOC107824740 LOC107824752 LOC107824815 LOC107824860 LOC107824995 LOC107825117 LOC107825140 LOC107825182 LOC107825211 LOC107825274 LOC107825291 LOC107825374 LOC107825388 LOC107825434 LOC107825463 LOC107825479 LOC107825514 LOC107825656 LOC107825704 LOC107825835 LOC107825855 LOC107825864 LOC107826161 LOC107826162
LOC107826205 LOC107826315 LOC107826333 LOC107826473 LOC107826475 LOC107826745 LOC107826800 LOC107826844 LOC107826930 LOC107827031 LOC107827032 LOC107827071 LOC107827085 LOC107827136 LOC107827262 LOC107827362 LOC107827448 LOC107827475 LOC107827542 LOC107827562 LOC107827700 LOC107827710 LOC107827724 LOC107827745 LOC107827751
LOC107827844 LOC107827868 LOC107827886 LOC107827945 LOC107828029 LOC107828092 LOC107828097 LOC107828122 LOC107828156 LOC107828171 LOC107828188 LOC107828217 LOC107828263 LOC107828344 LOC107828360 LOC107828384 LOC107828393 LOC107828489 LOC107828493 LOC107828494 LOC107828507 LOC107828613 LOC107828620 LOC107828628 LOC107828639
LOC107828642 LOC107828655 LOC107828669 LOC107828687 LOC107828706 LOC107828710 LOC107828766 LOC107828811 LOC107828818 LOC107828823 LOC107828853 LOC107828901 LOC107828966 LOC107829074 LOC107829167 LOC107829189 LOC107829194 LOC107829233 LOC107829244 LOC107829245 LOC107829265 LOC107829343 LOC107829394 LOC107829425 LOC107829453
LOC107829455 LOC107829479 LOC107829551 LOC107829640 LOC107829649 LOC107829711 LOC107829757 LOC107829766 LOC107829818 LOC107829832 LOC107829936 LOC107829941 LOC107830006 LOC107830037 LOC107830167 LOC107830191 LOC107830245 LOC107830285 LOC107830312 LOC107830319 LOC107830355 LOC107830451 LOC107830454 LOC107830492 LOC107830533
LOC107830540 LOC107830648 LOC107830671 LOC107830874 LOC107830884 LOC107830992 LOC107831018 LOC107831065 LOC107831091 LOC107831146 LOC107831242 LOC107831264 LOC107831277 LOC107831313 LOC107831358 LOC107831382 LOC107831455 LOC107831476 LOC107831502 LOC107831649 LOC107831764 LOC107831963 LOC107832013 LOC107832086 LOC107832103
LOC107832197 LOC107832211 LOC107832226 LOC107832418 LOC107832484 LOC107832485 LOC107832502 LOC107832615 LOC107832648 LOC107832703 LOC107832710 LOC107832761 LOC107832769 LOC107832790 NitaCp025 orf122b orf158 TRNAA-UGC TRNAD-GUC TRNAE-UUC TRNAF-GAA TRNAK-UUU TRNAL-UAA TRNAM-CAU TRNAN-GUU
TRNAP-CGG TRNAR-UCG TRNAR-UCU TRNAT-UGU trnR trnT
